Pathway: Thiamine metabolism - Euwallacea similis
KEGG pathway esim00730
Organism: Euwallacea similis (Eukaryotes > Animals > Insects > Coleoptera)
Derived from the reference map by orthology, which does not show that the pathway is active here.
Class: Metabolism > Metabolism of cofactors and vitamins

[Reactions]
- Thiamin monophosphate => Thiamine. Thiamin monophosphate + H2O <=> Thiamine + Orthophosphate (R02135, EC 3.1.3.1). Catalysed by alkaline phosphatase: 136414979, 136416608, 136420066.
- Thiamine => Thiamin diphosphate. ATP + Thiamine <=> AMP + Thiamin diphosphate (R00619, EC 2.7.6.2). Catalysed by thiamine pyrophosphokinase: 136412104.
- Thiamin diphosphate => Thiamin triphosphate. Thiamin diphosphate + ADP <=> Thiamin triphosphate + AMP (R11319, EC 2.7.4.3). Catalysed by adenylate kinase: Ak2 (136409347), Ak1 (136419142).
- [Enzyme]-cysteine + L-Cysteine => [Enzyme]-S-sulfanylcysteine. [Enzyme]-cysteine + L-Cysteine <=> [Enzyme]-S-sulfanylcysteine + L-Alanine (R07460, EC 2.8.1.7). Catalysed by cysteine desulfurase: 136412454, Nfs1 (136413046).
